MapMan bin: Lipid metabolism > galactolipid and sulfolipid biosynthesis > UDP-sulfoquinovose:DAG sulfoquinovosyltransferase
Species: Pisum sativum
Database: MapMan bin assignment (PLAZA 5.0)
Identifier: 5.3.7
Parent bin: Lipid metabolism > galactolipid and sulfolipid biosynthesis

Genes assigned to this bin (2):
- Psat3g130760
- Psat7g247920
